Organism: Bison bison bison. Proteins placed by automatic annotation (unreviewed entries).

Sub-pathway: D-ribose 5-phosphate from beta-D-ribopyranose
Step 2 of 2: ribokinase (EC 2.7.1.15). Genes: RBKS (A0A6P3HIL9)
  D-ribose + ATP = D-ribose 5-phosphate + ADP + H(+) [RHEA:13697]

Pathway: D-ribose degradation (carbohydrate metabolism) in Bison bison bison.
